Organism: Ascidiaceihabitans donghaensis. Proteins placed by automatic annotation (unreviewed entries).

Sub-pathway: D-ribose 5-phosphate from beta-D-ribopyranose
Step 2 of 2: ribokinase (EC 2.7.1.15). Genes: rbsK (ASD8599_00143, A0A2R8B8U0)
  D-ribose + ATP = D-ribose 5-phosphate + ADP + H(+) [RHEA:13697]

Pathway: D-ribose degradation (carbohydrate metabolism) in Ascidiaceihabitans donghaensis.
